A KEGG organism pathway
Organism: Streptomyces longhuiensis (Prokaryotes > Bacteria > Actinomycetota > Streptomyces)
Derived from the reference map by orthology, which does not show that the pathway is active here.

Genes:
LGI35_31335: polyribonucleotide nucleotidyltransferase [K00962; EC 2.7.7.8]
ruvC (LGI35_10730): crossover junction endodeoxyribonuclease RuvC [K01159; EC 3.1.21.10]
dnaB (LGI35_23085): replicative DNA helicase [K02314; EC 5.6.2.3]
dnaG (LGI35_16325): DNA primase [K02316; EC 2.7.7.101]
polA (LGI35_13715): DNA polymerase I [K02335; EC 2.7.7.7]
dnaE (LGI35_03675): DNA polymerase III subunit alpha [K02337; EC 2.7.7.7]
dnaE (LGI35_14220): DNA polymerase III subunit alpha [K02337; EC 2.7.7.7]
dnaE (LGI35_45485): DNA polymerase III subunit alpha [K02337; EC 2.7.7.7]
dnaN (LGI35_23250): DNA polymerase III subunit beta [K02338; EC 2.7.7.7]
holA (LGI35_16780): DNA polymerase III subunit delta [K02340; EC 2.7.7.7]
LGI35_24750: DNA polymerase III subunit delta' [K02341; EC 2.7.7.7]
LGI35_10805: 3'-5' exonuclease [K02342; EC 2.7.7.7]
LGI35_12760: DEDDh family exonuclease [K02342; EC 2.7.7.7]
LGI35_18010: DNA polymerase III subunit epsilon [K02342; EC 2.7.7.7]
LGI35_33220: 3'-5' exonuclease [K02342; EC 2.7.7.7]
LGI35_22475: DNA polymerase III subunit gamma and tau [K02343; EC 2.7.7.7]
LGI35_17420: single-stranded DNA-binding protein [K03111]
LGI35_23105: single-stranded DNA-binding protein [K03111]
LGI35_09655: SMC family ATPase [K03546]
LGI35_09660: exonuclease SbcCD subunit D [K03547]
ruvA (LGI35_10725): Holliday junction branch migration protein RuvA [K03550]
ruvB (LGI35_10720): Holliday junction branch migration DNA helicase RuvB [K03551; EC 5.6.2.4]
recA (LGI35_31535): recombinase RecA [K03553]
recX (LGI35_31540): recombination regulator RecX [K03565]
LGI35_17685: ATP-dependent RecD-like DNA helicase [K03581; EC 3.1.11.5]
recO (LGI35_16540): DNA repair protein RecO [K03584]
recF (LGI35_23260): DNA replication/repair protein RecF [K03629]
recN (LGI35_12445): DNA repair protein RecN [K03631]
recQ (LGI35_25935): DNA helicase RecQ [K03654; EC 5.6.2.4]
LGI35_32030: RecQ family ATP-dependent DNA helicase [K03654; EC 5.6.2.4]
recG (LGI35_30580): ATP-dependent DNA helicase RecG [K03655; EC 5.6.2.4]
pcrA (LGI35_26890): DNA helicase PcrA [K03657; EC 5.6.2.4]
LGI35_28645: UvrD-helicase domain-containing protein [K03657; EC 5.6.2.4]
LGI35_28665: ATP-dependent DNA helicase UvrD2 [K03657; EC 5.6.2.4]
LGI35_10515: primosomal protein N' [K04066; EC 5.6.2.4]
recR (LGI35_24275): recombination mediator RecR [K06187]

The pathway described above: Homologous recombination - Streptomyces longhuiensis
KEGG pathway slon03440
Class: Genetic Information Processing > Replication and repair
